One subsystem of Path2Models BMID000000141403, a genome-scale metabolic model of Burkholderia ambifaria (strain MC40-6): 1 reaction and 3 genes.
The model assigns no subsystems; reactions are grouped by the KEGG pathway of their KEGG reaction, so a group may be only a fragment of its pathway. Arrows are two-way because the pipeline did not curate directions.

reaction | equation | compartment | EC | gene rule | PMID
Linoleoyl-CoA,hydrogen-donor:oxygen oxidoreductase | 2 H2O + gamma-linolenate + an oxidized electron acceptor <-> AH2 + linoleate + dioxygen | intracellular | 1.14.19.-, 1.14.19.3 | MetaCyc_GH38_3321_MONOMER or MetaCyc_GH38_3967_MONOMER or MetaCyc_GH38_2495_MONOMER | -

Genes: MetaCyc_GH38_3321_MONOMER, MetaCyc_GH38_3967_MONOMER, MetaCyc_GH38_2495_MONOMER

Subsystem: Linoleic acid metabolism